2,3-dihydroxybenzoate biosynthesis

Organism: Zea mays
Source: MaizeCyc Gramene table (computationally predicted pathway/genome database)

Identifier: PWY-5901
Pathway class: Aromatic Compound Biosynthesis
Part of: vibriobactin biosynthesis
Evidence in the reference record: experimental

Steps:
1. chorismate => isochorismate (EC 5.4.4.2; ISOCHORSYN-RXN)
   enzyme: Isochorismate synthase, encoded by GBWI-58964
2. H2O + isochorismate => pyruvate + (2S,3S)-2,3-dihydroxy-2,3-dihydrobenzoate (EC 3.3.2.1; ISOCHORMAT-RXN)
   enzyme: Nicotinamidase, encoded by GBWI-78278
3. (2S,3S)-2,3-dihydroxy-2,3-dihydrobenzoate + NAD+ => 2,3-dihydroxybenzoate + NADH + H+ (EC 1.3.1.28; DHBDEHYD-RXN)
   enzyme: 2,3-dihydro-2,3-dihydroxybenzoate dehydrogenase, encoded by GBWI-59370, GBWI-49830, GBWI-70820, GBWI-85675, GBWI-70669, GBWI-81855, GBWI-57012, GBWI-65004, GBWI-78441, GBWI-82240, GBWI-76771, GBWI-68965, GBWI-67762, GBWI-71053, GBWI-71449, GBWI-50452, GBWI-67176, GBWI-50314, GBWI-75291, GBWI-58006, GBWI-79063, GBWI-66759, GBWI-50454, GBWI-52481, GBWI-68055, GBWI-58650, GBWI-86483, GBWI-69306, GBWI-51715, GBWI-68842, GBWI-50455, GBWI-57689, GBWI-81437, GBWI-70824, GBWI-81569, GBWI-78186, GBWI-68967, GBWI-74471, GBWI-58879, GBWI-85054, GBWI-78185, GBWI-70821, GBWI-86685, GBWI-83710, GBWI-51951, GBWI-64328, GBWI-81179, GBWI-86484, GBWI-86486
   enzyme: Alcohol dehydrogenase, encoded by GBWI-83244, GBWI-58420, GBWI-60614, GBWI-84220, GBWI-52588, GBWI-52492, GBWI-52979, GBWI-83419, GBWI-63968, GBWI-79547, GBWI-53412, GBWI-77783, GBWI-50751, GBWI-88011, GBWI-62358, GBWI-67569, GBWI-67360, GBWI-78667, GBWI-51758, GBWI-70644, GBWI-59369, GBWI-79148, GBWI-67151, GBWI-85404
   enzyme: Protein-synthesizing GTPase, encoded by GBWI-79145, GBWI-49877
   enzyme: Hydroxymethylbilane synthase, encoded by GBWI-69393, GBWI-81865, GBWI-60353, GBWI-60710, GBWI-81868
   enzyme: Xanthoxin dehydrogenase, encoded by GBWI-64474
   enzyme: Protochlorophyllide reductase, encoded by GBWI-86259, GBWI-65223, GBWI-77360
   enzyme: UDP-glucose 4-epimerase, encoded by GBWI-58875

Genes (87): GBWI-58964, GBWI-78278, GBWI-59370, GBWI-83244, GBWI-49830, GBWI-79145, GBWI-70820, GBWI-69393, GBWI-58420, GBWI-85675, GBWI-70669, GBWI-81865, GBWI-60614, GBWI-84220, GBWI-81855, GBWI-57012, GBWI-52588, GBWI-65004, GBWI-78441, GBWI-82240, GBWI-64474, GBWI-86259, GBWI-76771, GBWI-52492, GBWI-68965, GBWI-67762, GBWI-71053, GBWI-65223, GBWI-52979, GBWI-49877, GBWI-83419, GBWI-63968, GBWI-71449, GBWI-79547, GBWI-77360, GBWI-53412, GBWI-50452, GBWI-67176, GBWI-50314, GBWI-75291, GBWI-58006, GBWI-77783, GBWI-79063, GBWI-66759, GBWI-50454, GBWI-52481, GBWI-68055, GBWI-58650, GBWI-50751, GBWI-86483, GBWI-69306, GBWI-51715, GBWI-68842, GBWI-88011, GBWI-50455, GBWI-57689, GBWI-81437, GBWI-62358, GBWI-70824, GBWI-81569, GBWI-78186, GBWI-60353, GBWI-67569, GBWI-60710, GBWI-68967, GBWI-81868, GBWI-67360, GBWI-78667, GBWI-74471, GBWI-58879, GBWI-58875, GBWI-51758, GBWI-85054, GBWI-70644, GBWI-78185, GBWI-59369, GBWI-70821, GBWI-86685, GBWI-83710, GBWI-51951, GBWI-64328, GBWI-79148, GBWI-81179, GBWI-67151, GBWI-86484, GBWI-86486, GBWI-85404
